Quorum sensing - Latilactobacillus sakei subsp. sakei
KEGG pathway lsa02024
Organism: Latilactobacillus sakei subsp. sakei (Prokaryotes > Bacteria > Bacilli > Latilactobacillus)
The steps and any description are KEGG's general ones. This genome's genes are matched to them by orthology.
Class: Cellular Processes > Cellular community - prokaryotes

Interactions and regulation (reference wiring, genes placed by orthology):
sppR induces expression of sppR and LCA_1503 [agrB].

Genes:
LCA_0068: Putative amino acid/polyamine antiporter (N-terminal fragment), authentic frameshift [K20265]
LCA_1503: Hypothetical protein [K07813]
sppR (LCA_0563): Two-component system, response regulator SppR (sakacin P production) [K07707]
LCA_0551: Putative oligopeptide ABC transporter, substrate-binding lipoprotein precursor [K15580]
oppA (LCA_0702): Oligopeptide ABC transporter, substrate-binding lipoprotein precursor [K15580]
oppB (LCA_0703): Oligopeptide ABC transporter, membrane-spanning subunit [K15581]
oppC (LCA_0704): Oligopeptide ABC transporter, membrane-spanning subunit [K15582]
oppD (LCA_0705): Oligopeptide ABC transporter, ATP-binding subunit [K15583]
oppF (LCA_0706): Oligopeptide ABC transporter, ATP-binding subunit [K10823]
oxaA1 (LCA_1382): Membrane protein chaperone oxaA [K03217]
oxaA2 (LCA_1884): Membrane protein chaperone oxaA [K03217]
secE (LCA_1675): Preprotein translocase, SecE subunit [K03073]
secG (LCA_1413): Preprotein translocase, SecG subunit [K03075]
secY (LCA_1745): Preprotein translocase, SecY subunit [K03076]
LCA_0378: Hypothetical protein [K03210]
secA (LCA_0495): Preprotein translocase SecA subunit [K03070; EC 7.4.2.8]
ftsY (LCA_0709): Signal recognition particle-docking protein FtsY [K03110]
ffh (LCA_0714): Signal recognition particle protein Ffh [K03106; EC 3.6.5.4]
